# Peptidoglycan biosynthesis - Gloeomargaritales cyanobacterium VI4D9
KEGG pathway gcy00550
Organism: Gloeomargaritales cyanobacterium VI4D9 (Prokaryotes > Bacteria > Cyanobacteriota > unclassified Gloeomargaritales)
The steps and any description are KEGG's general ones. This genome's genes are matched to them by orthology.
Class: Metabolism > Glycan biosynthesis and metabolism

Peptidoglycan is a macromolecule made of long aminosugar strands cross-linked by short peptides. It forms the cell wall in bacteria surrounding the cytoplasmic membrane. The glycan strands are typically comprised of repeating N-acetylglucosamine (GlcNAc) and N-acetylmuramic acid (MurNAc) disaccharides. Each MurNAc is linked to a peptide of three to five amino acid residues. Disaccharide subunits are first assembled on the cytoplasmic side of the bacterial membrane on a polyisoprenoid anchor (lipid I and II). Polymerization of disaccharide subunits by transglycosylases and cross-linking of glycan strands by transpeptidases occur on the other side of the membrane. Bacterial cell wall biosynthesis inhibitors form a major class of antibiotics.

Reactions
* UDP-N-acetyl-alpha-D-glucosamine => UDP-N-acetyl-3-(1-carboxyvinyl)-D-glucosamine. Phosphoenolpyruvate + UDP-N-acetyl-alpha-D-glucosamine <=> UDP-N-acetyl-3-(1-carboxyvinyl)-D-glucosamine + Orthophosphate (R00660, EC 2.5.1.7). Catalysed by UDP-N-acetylglucosamine 1-carboxyvinyltransferase: murA (LQF76_14620).
* UDP-N-acetyl-3-(1-carboxyvinyl)-D-glucosamine => UDP-N-acetylmuramate. UDP-N-acetylmuramate + NAD+ <=> UDP-N-acetyl-3-(1-carboxyvinyl)-D-glucosamine + NADH + H+ (R03191, EC 1.3.1.98). Catalysed by UDP-N-acetylmuramate dehydrogenase: murB (LQF76_01580).
* UDP-N-acetylmuramate => UDP-N-acetylmuramoyl-L-alanine. ATP + UDP-N-acetylmuramate + L-Alanine <=> ADP + Orthophosphate + UDP-N-acetylmuramoyl-L-alanine (R03193, EC 6.3.2.8). Catalysed by UDP-N-acetylmuramate--alanine ligase: murC (LQF76_01575).
* UDP-N-acetylmuramoyl-L-alanine => UDP-N-acetylmuramoyl-L-alanyl-D-glutamate. ATP + UDP-N-acetylmuramoyl-L-alanine + D-Glutamate <=> ADP + Orthophosphate + UDP-N-acetylmuramoyl-L-alanyl-D-glutamate (R02783, EC 6.3.2.9). Catalysed by UDP-N-acetylmuramoylalanine--D-glutamate ligase: murD (LQF76_05095).
* UDP-N-acetylmuramoyl-L-alanyl-gamma-D-glutamyl-L-lysine + D-Alanyl-D-alanine => UDPMurNAc(oyl-L-Ala-D-gamma-Glu-L-Lys-D-Ala-D-Ala). ATP + UDP-N-acetylmuramoyl-L-alanyl-gamma-D-glutamyl-L-lysine + D-Alanyl-D-alanine <=> ADP + Orthophosphate + UDPMurNAc(oyl-L-Ala-D-gamma-Glu-L-Lys-D-Ala-D-Ala) (R04573, EC 6.3.2.10). Catalysed by UDP-N-acetylmuramoyl-tripeptide--D-alanyl-D-alanine ligase: LQF76_13040.
* UDPMurNAc(oyl-L-Ala-D-gamma-Glu-L-Lys-D-Ala-D-Ala) + di-trans,poly-cis-Undecaprenyl phosphate => MurAc(oyl-L-Ala-D-gamma-Glu-L-Lys-D-Ala-D-Ala)-diphospho-undecaprenol. UDPMurNAc(oyl-L-Ala-D-gamma-Glu-L-Lys-D-Ala-D-Ala) + di-trans,poly-cis-Undecaprenyl phosphate <=> UMP + MurAc(oyl-L-Ala-D-gamma-Glu-L-Lys-D-Ala-D-Ala)-diphospho-undecaprenol (R05629, EC 2.7.8.13). Catalysed by phospho-N-acetylmuramoyl-pentapeptide-transferase: mraY (LQF76_07595).
* MurAc(oyl-L-Ala-D-gamma-Glu-L-Lys-D-Ala-D-Ala)-diphospho-undecaprenol => Undecaprenyl-diphospho-N-acetylmuramoyl-(N-acetylglucosamine)-L-alanyl-gamma-D-glutamyl-L-lysyl-D-alanyl-D-alanine. MurAc(oyl-L-Ala-D-gamma-Glu-L-Lys-D-Ala-D-Ala)-diphospho-undecaprenol + UDP-N-acetyl-alpha-D-glucosamine <=> Undecaprenyl-diphospho-N-acetylmuramoyl-(N-acetylglucosamine)-L-alanyl-gamma-D-glutamyl-L-lysyl-D-alanyl-D-alanine + UDP (R05662, EC 2.4.1.227). Catalysed by UDP-N-acetylglucosamine--N-acetylmuramyl-(pentapeptide) pyrophosphoryl-undecaprenol N-acetylglucosamine transferase: murG (LQF76_03505).
* UDP-N-acetylmuramoyl-L-alanyl-D-glutamate => UDP-N-acetylmuramoyl-L-alanyl-gamma-D-glutamyl-meso-2,6-diaminopimelate. ATP + UDP-N-acetylmuramoyl-L-alanyl-D-glutamate + meso-2,6-Diaminoheptanedioate <=> ADP + Orthophosphate + UDP-N-acetylmuramoyl-L-alanyl-gamma-D-glutamyl-meso-2,6-diaminopimelate (R02788, EC 6.3.2.13). Catalysed by UDP-N-acetylmuramoyl-L-alanyl-D-glutamate--2,6-diaminopimelate ligase: LQF76_07450.
* UDP-N-acetylmuramoyl-L-alanyl-gamma-D-glutamyl-meso-2,6-diaminopimelate + D-Alanyl-D-alanine => UDP-N-acetylmuramoyl-L-alanyl-D-glutamyl-6-carboxy-L-lysyl-D-alanyl-D-alanine. ATP + UDP-N-acetylmuramoyl-L-alanyl-gamma-D-glutamyl-meso-2,6-diaminopimelate + D-Alanyl-D-alanine <=> ADP + Orthophosphate + UDP-N-acetylmuramoyl-L-alanyl-D-glutamyl-6-carboxy-L-lysyl-D-alanyl-D-alanine (R04617, EC 6.3.2.10). Catalysed by UDP-N-acetylmuramoyl-tripeptide--D-alanyl-D-alanine ligase: LQF76_13040.
* UDP-N-acetylmuramoyl-L-alanyl-D-glutamyl-6-carboxy-L-lysyl-D-alanyl-D-alanine + di-trans,poly-cis-Undecaprenyl phosphate => Undecaprenyl-diphospho-N-acetylmuramoyl-L-alanyl-D-glutamyl-meso-2,6-diaminopimeloyl-D-alanyl-D-alanine. UDP-N-acetylmuramoyl-L-alanyl-D-glutamyl-6-carboxy-L-lysyl-D-alanyl-D-alanine + di-trans,poly-cis-Undecaprenyl phosphate <=> UMP + Undecaprenyl-diphospho-N-acetylmuramoyl-L-alanyl-D-glutamyl-meso-2,6-diaminopimeloyl-D-alanyl-D-alanine (R05630, EC 2.7.8.13). Catalysed by phospho-N-acetylmuramoyl-pentapeptide-transferase: mraY.
* Undecaprenyl-diphospho-N-acetylmuramoyl-L-alanyl-D-glutamyl-meso-2,6-diaminopimeloyl-D-alanyl-D-alanine => Undecaprenyl-diphospho-N-acetylmuramoyl-(N-acetylglucosamine)-L-alanyl-D-glutamyl-meso-2,6-diaminopimeloyl-D-alanyl-D-alanine. Undecaprenyl-diphospho-N-acetylmuramoyl-L-alanyl-D-glutamyl-meso-2,6-diaminopimeloyl-D-alanyl-D-alanine + UDP-N-acetyl-alpha-D-glucosamine <=> Undecaprenyl-diphospho-N-acetylmuramoyl-(N-acetylglucosamine)-L-alanyl-D-glutamyl-meso-2,6-diaminopimeloyl-D-alanyl-D-alanine + UDP (R05032, EC 2.4.1.227). Catalysed by UDP-N-acetylglucosamine--N-acetylmuramyl-(pentapeptide) pyrophosphoryl-undecaprenol N-acetylglucosamine transferase: murG.
* UDP-N-acetyl-3-(1-carboxyvinyl)-D-glucosamine => UDP-N-acetylmuramate. UDP-N-acetylmuramate + NADP+ <=> UDP-N-acetyl-3-(1-carboxyvinyl)-D-glucosamine + NADPH + H+ (R03192, EC 1.3.1.98). Catalysed by UDP-N-acetylmuramate dehydrogenase: murB.
* D-Alanine <=> D-Alanyl-D-alanine. ATP + 2 D-Alanine <=> ADP + Orthophosphate + D-Alanyl-D-alanine (R01150, EC 6.3.2.4). Catalysed by D-alanine-D-alanine ligase: LQF76_02770.
* trans,trans-Farnesyl diphosphate => di-trans,poly-cis-Undecaprenyl diphosphate. trans,trans-Farnesyl diphosphate + 8 Isopentenyl diphosphate <=> di-trans,poly-cis-Undecaprenyl diphosphate + 8 Diphosphate (R06447, EC 2.5.1.31). Catalysed by undecaprenyl diphosphate synthase: LQF76_07890.
* di-trans,poly-cis-Undecaprenyl diphosphate => di-trans,poly-cis-Undecaprenyl phosphate. di-trans,poly-cis-Undecaprenyl diphosphate + H2O <=> di-trans,poly-cis-Undecaprenyl phosphate + Orthophosphate (R05627, EC 3.6.1.27). Catalysed by undecaprenyl-diphosphatase: LQF76_03730.

Other genes on the map
* LQF76_02250: penicillin-binding protein 2 [K03587; EC 3.4.16.4]
* mrdA (LQF76_03345): penicillin-binding protein 2 [K05515; EC 3.4.16.4]
* LQF76_04120: M15 family metallopeptidase [K07260; EC 3.4.17.14]
* dacB (LQF76_08200): D-alanyl-D-alanine carboxypeptidase/D-alanyl-D-alanine-endopeptidase [K07259; EC 3.4.16.4, 3.4.21.-]
* rodA (LQF76_09025): rod shape-determining protein RodA [K05837; EC 2.4.99.28]
* LQF76_09110: putative peptidoglycan glycosyltransferase FtsW [K03588; EC 2.4.99.28]

Compounds on the reference map, across all species
UDP-N-acetyl-alpha-D-glucosamine; D-Alanine; trans,trans-Farnesyl diphosphate; UDP-N-acetylmuramoyl-L-alanyl-D-glutamate; D-Alanyl-D-alanine; UDP-N-acetylmuramate; UDP-N-acetylmuramoyl-L-alanine; di-trans,poly-cis-Undecaprenyl diphosphate; UDP-N-acetyl-3-(1-carboxyvinyl)-D-glucosamine; UDPMurNAc(oyl-L-Ala-D-gamma-Glu-L-Lys-D-Ala-D-Ala); MurAc(oyl-L-Ala-D-gamma-Glu-L-Lys-D-Ala-D-Ala)-diphospho-undecaprenol; UDP-N-acetylmuramoyl-L-alanyl-gamma-D-glutamyl-meso-2,6-diaminopimelate; UDP-N-acetylmuramoyl-L-alanyl-D-glutamyl-6-carboxy-L-lysyl-D-alanyl-D-alanine; UDP-N-acetylmuramoyl-L-alanyl-gamma-D-glutamyl-L-lysine; Undecaprenyl-diphospho-N-acetylmuramoyl-(N-acetylglucosamine)-L-alanyl-gamma-D-glutamyl-L-lysyl-D-alanyl-D-alanine; Undecaprenyl-diphospho-N-acetylmuramoyl-(N-acetylglucosamine)-L-alanyl-D-isoglutaminyl-L-lysyl-D-alanyl-D-alanine; Undecaprenyl-diphospho-N-acetylmuramoyl-(N-acetylglucosamine)-L-alanyl-D-isoglutaminyl-L-lysyl-(glycyl)5-D-alanyl-D-alanine; Crosslinked peptidoglycan; Undecaprenyl-diphospho-N-acetylmuramoyl-L-alanyl-D-glutamyl-meso-2,6-diaminopimeloyl-D-alanyl-D-alanine; Undecaprenyl-diphospho-N-acetylmuramoyl-(N-acetylglucosamine)-L-alanyl-D-glutamyl-meso-2,6-diaminopimeloyl-D-alanyl-D-alanine; Undecaprenyl-diphospho-N-acetylmuramoyl-(N-acetylglucosamine)-L-alanyl-D-isoglutaminyl-L-lysyl-(glycyl)-D-alanyl-D-alanine; Undecaprenyl-diphospho-N-acetylmuramoyl-(N-acetylglucosamine)-L-alanyl-D-isoglutaminyl-L-lysyl-(glycyl)3-D-alanyl-D-alanine; Undecaprenyl-diphospho-N-acetylmuramoyl-(N-acetylglucosamine)-L-alanyl-gamma-D-glutamyl-L-lysyl-(L-alanyl-L-alanyl)-D-alanyl-D-alanine; Undecaprenyl-diphospho-N-acetylmuramoyl-(N-acetylglucosamine)-L-alanyl-gamma-D-glutamyl-L-lysyl-(L-alanyl)-D-alanyl-D-alanine; di-trans,poly-cis-Undecaprenyl phosphate; di-trans,poly-cis-Undecaprenol; UDP-N-acetyl-alpha-D-muramoyl-L-alanyl-L-glutamate

Related pathways
* D-Amino acid metabolism; Amino sugar and nucleotide sugar metabolism; Terpenoid backbone biosynthesis
